# orange1.1g024771m.g targets (part 1 of 2)

Organism: Citrus sinensis
Source: PlantRegMap
Method: promoter scan with the factor's binding motif, no further support

Genes with the motif in their promoter (1944):
orange1.1g000012m.g orange1.1g000090m.g orange1.1g000114m.g orange1.1g000115m.g orange1.1g000127m.g orange1.1g000195m.g orange1.1g000199m.g orange1.1g000272m.g orange1.1g000316m.g orange1.1g000414m.g orange1.1g000427m.g orange1.1g000565m.g orange1.1g000645m.g orange1.1g000657m.g orange1.1g000660m.g orange1.1g000692m.g orange1.1g000703m.g orange1.1g000734m.g orange1.1g000830m.g orange1.1g000855m.g orange1.1g000897m.g orange1.1g000944m.g orange1.1g001013m.g orange1.1g001148m.g orange1.1g001156m.g
orange1.1g001167m.g orange1.1g001235m.g orange1.1g001240m.g orange1.1g001274m.g orange1.1g001339m.g orange1.1g001349m.g orange1.1g001355m.g orange1.1g001365m.g orange1.1g001374m.g orange1.1g001380m.g orange1.1g001429m.g orange1.1g001492m.g orange1.1g001574m.g orange1.1g001604m.g orange1.1g001615m.g orange1.1g001636m.g orange1.1g001663m.g orange1.1g001685m.g orange1.1g001709m.g orange1.1g001752m.g orange1.1g001780m.g orange1.1g001800m.g orange1.1g001954m.g orange1.1g001971m.g orange1.1g001984m.g
orange1.1g002006m.g orange1.1g002030m.g orange1.1g002032m.g orange1.1g002067m.g orange1.1g002095m.g orange1.1g002204m.g orange1.1g002208m.g orange1.1g002211m.g orange1.1g002213m.g orange1.1g002249m.g orange1.1g002260m.g orange1.1g002265m.g orange1.1g002276m.g orange1.1g002295m.g orange1.1g002346m.g orange1.1g002402m.g orange1.1g002433m.g orange1.1g002466m.g orange1.1g002497m.g orange1.1g002512m.g orange1.1g002517m.g orange1.1g002536m.g orange1.1g002549m.g orange1.1g002555m.g orange1.1g002633m.g
orange1.1g002690m.g orange1.1g002712m.g orange1.1g002728m.g orange1.1g002746m.g orange1.1g002759m.g orange1.1g002770m.g orange1.1g002779m.g orange1.1g002782m.g orange1.1g002836m.g orange1.1g002884m.g orange1.1g002923m.g orange1.1g002941m.g orange1.1g002960m.g orange1.1g002990m.g orange1.1g002999m.g orange1.1g003052m.g orange1.1g003088m.g orange1.1g003114m.g orange1.1g003266m.g orange1.1g003362m.g orange1.1g003442m.g orange1.1g003478m.g orange1.1g003511m.g orange1.1g003523m.g orange1.1g003558m.g
orange1.1g003612m.g orange1.1g003622m.g orange1.1g003857m.g orange1.1g003863m.g orange1.1g003870m.g orange1.1g003879m.g orange1.1g003898m.g orange1.1g003951m.g orange1.1g004016m.g orange1.1g004023m.g orange1.1g004048m.g orange1.1g004089m.g orange1.1g004107m.g orange1.1g004111m.g orange1.1g004113m.g orange1.1g004133m.g orange1.1g004145m.g orange1.1g004208m.g orange1.1g004311m.g orange1.1g004453m.g orange1.1g004565m.g orange1.1g004613m.g orange1.1g004684m.g orange1.1g004790m.g orange1.1g004839m.g
orange1.1g004849m.g orange1.1g004853m.g orange1.1g004862m.g orange1.1g004938m.g orange1.1g005000m.g orange1.1g005002m.g orange1.1g005064m.g orange1.1g005072m.g orange1.1g005092m.g orange1.1g005122m.g orange1.1g005137m.g orange1.1g005183m.g orange1.1g005199m.g orange1.1g005214m.g orange1.1g005242m.g orange1.1g005247m.g orange1.1g005282m.g orange1.1g005306m.g orange1.1g005318m.g orange1.1g005408m.g orange1.1g005440m.g orange1.1g005443m.g orange1.1g005499m.g orange1.1g005525m.g orange1.1g005564m.g
orange1.1g005579m.g orange1.1g005589m.g orange1.1g005591m.g orange1.1g005610m.g orange1.1g005706m.g orange1.1g005719m.g orange1.1g005793m.g orange1.1g005843m.g orange1.1g005863m.g orange1.1g005867m.g orange1.1g005880m.g orange1.1g005894m.g orange1.1g005927m.g orange1.1g005934m.g orange1.1g005964m.g orange1.1g005982m.g orange1.1g005990m.g orange1.1g006010m.g orange1.1g006068m.g orange1.1g006083m.g orange1.1g006120m.g orange1.1g006214m.g orange1.1g006243m.g orange1.1g006250m.g orange1.1g006294m.g
orange1.1g006426m.g orange1.1g006464m.g orange1.1g006466m.g orange1.1g006491m.g orange1.1g006503m.g orange1.1g006516m.g orange1.1g006523m.g orange1.1g006525m.g orange1.1g006550m.g orange1.1g006641m.g orange1.1g006645m.g orange1.1g006717m.g orange1.1g006750m.g orange1.1g006771m.g orange1.1g006817m.g orange1.1g006821m.g orange1.1g006828m.g orange1.1g006875m.g orange1.1g006905m.g orange1.1g006927m.g orange1.1g006928m.g orange1.1g006938m.g orange1.1g006969m.g orange1.1g006989m.g orange1.1g007014m.g
orange1.1g007058m.g orange1.1g007139m.g orange1.1g007192m.g orange1.1g007246m.g orange1.1g007248m.g orange1.1g007262m.g orange1.1g007269m.g orange1.1g007270m.g orange1.1g007273m.g orange1.1g007321m.g orange1.1g007382m.g orange1.1g007383m.g orange1.1g007397m.g orange1.1g007409m.g orange1.1g007416m.g orange1.1g007427m.g orange1.1g007429m.g orange1.1g007490m.g orange1.1g007507m.g orange1.1g007512m.g orange1.1g007525m.g orange1.1g007551m.g orange1.1g007571m.g orange1.1g007582m.g orange1.1g007639m.g
orange1.1g007645m.g orange1.1g007654m.g orange1.1g007750m.g orange1.1g007796m.g orange1.1g007800m.g orange1.1g007839m.g orange1.1g007852m.g orange1.1g007869m.g orange1.1g007887m.g orange1.1g007913m.g orange1.1g007916m.g orange1.1g007970m.g orange1.1g008007m.g orange1.1g008016m.g orange1.1g008029m.g orange1.1g008060m.g orange1.1g008086m.g orange1.1g008094m.g orange1.1g008104m.g orange1.1g008127m.g orange1.1g008129m.g orange1.1g008167m.g orange1.1g008185m.g orange1.1g008187m.g orange1.1g008211m.g
orange1.1g008223m.g orange1.1g008225m.g orange1.1g008264m.g orange1.1g008293m.g orange1.1g008300m.g orange1.1g008340m.g orange1.1g008423m.g orange1.1g008428m.g orange1.1g008468m.g orange1.1g008471m.g orange1.1g008520m.g orange1.1g008521m.g orange1.1g008539m.g orange1.1g008559m.g orange1.1g008561m.g orange1.1g008599m.g orange1.1g008637m.g orange1.1g008668m.g orange1.1g008728m.g orange1.1g008827m.g orange1.1g008842m.g orange1.1g008882m.g orange1.1g008884m.g orange1.1g008995m.g orange1.1g009085m.g
orange1.1g009174m.g orange1.1g009243m.g orange1.1g009302m.g orange1.1g009336m.g orange1.1g009344m.g orange1.1g009348m.g orange1.1g009352m.g orange1.1g009353m.g orange1.1g009366m.g orange1.1g009379m.g orange1.1g009383m.g orange1.1g009393m.g orange1.1g009513m.g orange1.1g009571m.g orange1.1g009588m.g orange1.1g009631m.g orange1.1g009634m.g orange1.1g009650m.g orange1.1g009670m.g orange1.1g009709m.g orange1.1g009772m.g orange1.1g009785m.g orange1.1g009804m.g orange1.1g009847m.g orange1.1g009854m.g
orange1.1g009951m.g orange1.1g009957m.g orange1.1g009971m.g orange1.1g009986m.g orange1.1g010012m.g orange1.1g010034m.g orange1.1g010058m.g orange1.1g010083m.g orange1.1g010138m.g orange1.1g010175m.g orange1.1g010192m.g orange1.1g010263m.g orange1.1g010288m.g orange1.1g010380m.g orange1.1g010403m.g orange1.1g010423m.g orange1.1g010434m.g orange1.1g010437m.g orange1.1g010456m.g orange1.1g010472m.g orange1.1g010486m.g orange1.1g010520m.g orange1.1g010574m.g orange1.1g010577m.g orange1.1g010588m.g
orange1.1g010640m.g orange1.1g010653m.g orange1.1g010674m.g orange1.1g010697m.g orange1.1g010704m.g orange1.1g010726m.g orange1.1g010740m.g orange1.1g010741m.g orange1.1g010906m.g orange1.1g010995m.g orange1.1g011012m.g orange1.1g011046m.g orange1.1g011106m.g orange1.1g011107m.g orange1.1g011151m.g orange1.1g011193m.g orange1.1g011199m.g orange1.1g011201m.g orange1.1g011204m.g orange1.1g011238m.g orange1.1g011283m.g orange1.1g011306m.g orange1.1g011359m.g orange1.1g011373m.g orange1.1g011376m.g
orange1.1g011425m.g orange1.1g011426m.g orange1.1g011431m.g orange1.1g011439m.g orange1.1g011461m.g orange1.1g011482m.g orange1.1g011498m.g orange1.1g011621m.g orange1.1g011645m.g orange1.1g011666m.g orange1.1g011684m.g orange1.1g011714m.g orange1.1g011729m.g orange1.1g011737m.g orange1.1g011738m.g orange1.1g011745m.g orange1.1g011833m.g orange1.1g011842m.g orange1.1g011885m.g orange1.1g012004m.g orange1.1g012038m.g orange1.1g012080m.g orange1.1g012090m.g orange1.1g012119m.g orange1.1g012199m.g
orange1.1g012200m.g orange1.1g012214m.g orange1.1g012274m.g orange1.1g012277m.g orange1.1g012327m.g orange1.1g012370m.g orange1.1g012391m.g orange1.1g012506m.g orange1.1g012581m.g orange1.1g012594m.g orange1.1g012689m.g orange1.1g012716m.g orange1.1g012850m.g orange1.1g012921m.g orange1.1g012924m.g orange1.1g012982m.g orange1.1g013089m.g orange1.1g013101m.g orange1.1g013132m.g orange1.1g013143m.g orange1.1g013181m.g orange1.1g013184m.g orange1.1g013220m.g orange1.1g013228m.g orange1.1g013278m.g
orange1.1g013298m.g orange1.1g013305m.g orange1.1g013395m.g orange1.1g013435m.g orange1.1g013437m.g orange1.1g013519m.g orange1.1g013522m.g orange1.1g013628m.g orange1.1g013639m.g orange1.1g013717m.g orange1.1g013745m.g orange1.1g013841m.g orange1.1g013868m.g orange1.1g013905m.g orange1.1g013959m.g orange1.1g013966m.g orange1.1g013990m.g orange1.1g014022m.g orange1.1g014029m.g orange1.1g014056m.g orange1.1g014069m.g orange1.1g014140m.g orange1.1g014151m.g orange1.1g014153m.g orange1.1g014174m.g
orange1.1g014177m.g orange1.1g014178m.g orange1.1g014184m.g orange1.1g014192m.g orange1.1g014202m.g orange1.1g014204m.g orange1.1g014247m.g orange1.1g014266m.g orange1.1g014333m.g orange1.1g014360m.g orange1.1g014366m.g orange1.1g014388m.g orange1.1g014438m.g orange1.1g014471m.g orange1.1g014477m.g orange1.1g014480m.g orange1.1g014482m.g orange1.1g014513m.g orange1.1g014525m.g orange1.1g014562m.g orange1.1g014631m.g orange1.1g014638m.g orange1.1g014693m.g orange1.1g014701m.g orange1.1g014734m.g
orange1.1g014751m.g orange1.1g014759m.g orange1.1g014765m.g orange1.1g014823m.g orange1.1g014869m.g orange1.1g014913m.g orange1.1g014982m.g orange1.1g015028m.g orange1.1g015087m.g orange1.1g015089m.g orange1.1g015131m.g orange1.1g015133m.g orange1.1g015140m.g orange1.1g015179m.g orange1.1g015228m.g orange1.1g015268m.g orange1.1g015272m.g orange1.1g015337m.g orange1.1g015341m.g orange1.1g015400m.g orange1.1g015401m.g orange1.1g015430m.g orange1.1g015437m.g orange1.1g015454m.g orange1.1g015464m.g
orange1.1g015489m.g orange1.1g015500m.g orange1.1g015512m.g orange1.1g015516m.g orange1.1g015560m.g orange1.1g015583m.g orange1.1g015648m.g orange1.1g015649m.g orange1.1g015673m.g orange1.1g015735m.g orange1.1g015749m.g orange1.1g015770m.g orange1.1g015772m.g orange1.1g015777m.g orange1.1g015786m.g orange1.1g015792m.g orange1.1g015804m.g orange1.1g015849m.g orange1.1g015883m.g orange1.1g015940m.g orange1.1g015955m.g orange1.1g016074m.g orange1.1g016076m.g orange1.1g016078m.g orange1.1g016108m.g
orange1.1g016175m.g orange1.1g016202m.g orange1.1g016256m.g orange1.1g016283m.g orange1.1g016293m.g orange1.1g016325m.g orange1.1g016399m.g orange1.1g016410m.g orange1.1g016458m.g orange1.1g016474m.g orange1.1g016506m.g orange1.1g016521m.g orange1.1g016553m.g orange1.1g016574m.g orange1.1g016591m.g orange1.1g016624m.g orange1.1g016631m.g orange1.1g016692m.g orange1.1g016702m.g orange1.1g016733m.g orange1.1g016774m.g orange1.1g016817m.g orange1.1g016824m.g orange1.1g016857m.g orange1.1g016893m.g
orange1.1g016967m.g orange1.1g016972m.g orange1.1g016976m.g orange1.1g017009m.g orange1.1g017106m.g orange1.1g017140m.g orange1.1g017171m.g orange1.1g017185m.g orange1.1g017213m.g orange1.1g017225m.g orange1.1g017236m.g orange1.1g017237m.g orange1.1g017244m.g orange1.1g017274m.g orange1.1g017299m.g orange1.1g017448m.g orange1.1g017456m.g orange1.1g017497m.g orange1.1g017532m.g orange1.1g017587m.g orange1.1g017593m.g orange1.1g017608m.g orange1.1g017629m.g orange1.1g017634m.g orange1.1g017653m.g
orange1.1g017664m.g orange1.1g017686m.g orange1.1g017733m.g orange1.1g017738m.g orange1.1g017740m.g orange1.1g017757m.g orange1.1g017870m.g orange1.1g017877m.g orange1.1g017913m.g orange1.1g018028m.g orange1.1g018034m.g orange1.1g018188m.g orange1.1g018195m.g orange1.1g018215m.g orange1.1g018218m.g orange1.1g018224m.g orange1.1g018227m.g orange1.1g018233m.g orange1.1g018242m.g orange1.1g018255m.g orange1.1g018312m.g orange1.1g018426m.g orange1.1g018472m.g orange1.1g018496m.g orange1.1g018535m.g
orange1.1g018547m.g orange1.1g018585m.g orange1.1g018620m.g orange1.1g018623m.g orange1.1g018628m.g orange1.1g018657m.g orange1.1g018669m.g orange1.1g018749m.g orange1.1g018769m.g orange1.1g018782m.g orange1.1g018815m.g orange1.1g018820m.g orange1.1g018835m.g orange1.1g018845m.g orange1.1g018944m.g orange1.1g018998m.g orange1.1g019002m.g orange1.1g019046m.g orange1.1g019049m.g orange1.1g019072m.g orange1.1g019098m.g orange1.1g019118m.g orange1.1g019162m.g orange1.1g019163m.g orange1.1g019184m.g
orange1.1g019209m.g orange1.1g019213m.g orange1.1g019250m.g orange1.1g019254m.g orange1.1g019312m.g orange1.1g019334m.g orange1.1g019335m.g orange1.1g019349m.g orange1.1g019370m.g orange1.1g019375m.g orange1.1g019376m.g orange1.1g019444m.g orange1.1g019468m.g orange1.1g019580m.g orange1.1g019606m.g orange1.1g019608m.g orange1.1g019619m.g orange1.1g019623m.g orange1.1g019634m.g orange1.1g019636m.g orange1.1g019644m.g orange1.1g019650m.g orange1.1g019667m.g orange1.1g019676m.g orange1.1g019748m.g
orange1.1g019782m.g orange1.1g019810m.g orange1.1g019821m.g orange1.1g019869m.g orange1.1g019935m.g orange1.1g019945m.g orange1.1g020039m.g orange1.1g020076m.g orange1.1g020140m.g orange1.1g020149m.g orange1.1g020159m.g orange1.1g020171m.g orange1.1g020220m.g orange1.1g020272m.g orange1.1g020289m.g orange1.1g020391m.g orange1.1g020410m.g orange1.1g020440m.g orange1.1g020575m.g orange1.1g020632m.g orange1.1g020690m.g orange1.1g020713m.g orange1.1g020718m.g orange1.1g020721m.g orange1.1g020874m.g
orange1.1g020918m.g orange1.1g020951m.g orange1.1g020962m.g orange1.1g020964m.g orange1.1g021090m.g orange1.1g021164m.g orange1.1g021191m.g orange1.1g021202m.g orange1.1g021320m.g orange1.1g021325m.g orange1.1g021397m.g orange1.1g021444m.g orange1.1g021524m.g orange1.1g021533m.g orange1.1g021583m.g orange1.1g021610m.g orange1.1g021623m.g orange1.1g021624m.g orange1.1g021661m.g orange1.1g021662m.g orange1.1g021668m.g orange1.1g021703m.g orange1.1g021730m.g orange1.1g021751m.g orange1.1g021816m.g
orange1.1g021826m.g orange1.1g021834m.g orange1.1g021864m.g orange1.1g021941m.g orange1.1g021974m.g orange1.1g021990m.g orange1.1g022095m.g orange1.1g022120m.g orange1.1g022144m.g orange1.1g022178m.g orange1.1g022258m.g orange1.1g022270m.g orange1.1g022330m.g orange1.1g022380m.g orange1.1g022386m.g orange1.1g022392m.g orange1.1g022406m.g orange1.1g022434m.g orange1.1g022448m.g orange1.1g022512m.g orange1.1g022606m.g orange1.1g022614m.g orange1.1g022632m.g orange1.1g022661m.g orange1.1g022743m.g
orange1.1g022785m.g orange1.1g022802m.g orange1.1g022951m.g orange1.1g022973m.g orange1.1g023044m.g orange1.1g023056m.g orange1.1g023293m.g orange1.1g023342m.g orange1.1g023354m.g orange1.1g023398m.g orange1.1g023409m.g orange1.1g023475m.g orange1.1g023573m.g orange1.1g023601m.g orange1.1g023614m.g orange1.1g023621m.g orange1.1g023653m.g orange1.1g023730m.g orange1.1g023737m.g orange1.1g023847m.g orange1.1g023902m.g orange1.1g023908m.g orange1.1g023978m.g orange1.1g023991m.g orange1.1g024029m.g
orange1.1g024044m.g orange1.1g024106m.g orange1.1g024134m.g orange1.1g024139m.g orange1.1g024207m.g orange1.1g024226m.g orange1.1g024230m.g orange1.1g024358m.g orange1.1g024367m.g orange1.1g024387m.g orange1.1g024416m.g orange1.1g024426m.g orange1.1g024428m.g orange1.1g024432m.g orange1.1g024450m.g orange1.1g024499m.g orange1.1g024515m.g orange1.1g024541m.g orange1.1g024550m.g orange1.1g024551m.g orange1.1g024577m.g orange1.1g024650m.g orange1.1g024656m.g orange1.1g024714m.g orange1.1g024722m.g
orange1.1g024745m.g orange1.1g024768m.g orange1.1g024818m.g orange1.1g024847m.g orange1.1g024869m.g orange1.1g024965m.g orange1.1g025011m.g orange1.1g025038m.g orange1.1g025048m.g orange1.1g025070m.g orange1.1g025097m.g orange1.1g025155m.g orange1.1g025166m.g orange1.1g025176m.g orange1.1g025324m.g orange1.1g025340m.g orange1.1g025356m.g orange1.1g025401m.g orange1.1g025437m.g orange1.1g025471m.g orange1.1g025515m.g orange1.1g025551m.g orange1.1g025577m.g orange1.1g025626m.g orange1.1g025631m.g
orange1.1g025670m.g orange1.1g025674m.g orange1.1g025691m.g orange1.1g025714m.g orange1.1g025740m.g orange1.1g025809m.g orange1.1g025959m.g orange1.1g025987m.g orange1.1g025998m.g orange1.1g026001m.g orange1.1g026005m.g orange1.1g026058m.g orange1.1g026095m.g orange1.1g026111m.g orange1.1g026117m.g orange1.1g026183m.g orange1.1g026203m.g orange1.1g026246m.g orange1.1g026254m.g orange1.1g026269m.g orange1.1g026276m.g orange1.1g026346m.g orange1.1g026386m.g orange1.1g026388m.g orange1.1g026437m.g
orange1.1g026442m.g orange1.1g026455m.g orange1.1g026471m.g orange1.1g026517m.g orange1.1g026531m.g orange1.1g026578m.g orange1.1g026608m.g orange1.1g026702m.g orange1.1g026766m.g orange1.1g026862m.g orange1.1g026906m.g orange1.1g026912m.g orange1.1g026987m.g orange1.1g026988m.g orange1.1g027033m.g orange1.1g027044m.g orange1.1g027053m.g orange1.1g027070m.g orange1.1g027099m.g orange1.1g027121m.g orange1.1g027190m.g orange1.1g027287m.g orange1.1g027312m.g orange1.1g027379m.g orange1.1g027530m.g
orange1.1g027535m.g orange1.1g027567m.g orange1.1g027583m.g orange1.1g027640m.g orange1.1g027653m.g orange1.1g027657m.g orange1.1g027694m.g orange1.1g027699m.g orange1.1g027729m.g orange1.1g027733m.g orange1.1g027734m.g orange1.1g027849m.g orange1.1g027937m.g orange1.1g027940m.g orange1.1g028038m.g orange1.1g028071m.g orange1.1g028082m.g orange1.1g028110m.g orange1.1g028159m.g orange1.1g028208m.g orange1.1g028259m.g orange1.1g028287m.g orange1.1g028315m.g orange1.1g028392m.g orange1.1g028445m.g
orange1.1g028481m.g orange1.1g028487m.g orange1.1g028490m.g orange1.1g028566m.g orange1.1g028705m.g orange1.1g028724m.g orange1.1g028841m.g orange1.1g028847m.g orange1.1g028848m.g orange1.1g028855m.g orange1.1g028921m.g orange1.1g028932m.g orange1.1g029033m.g orange1.1g029037m.g orange1.1g029121m.g orange1.1g029163m.g orange1.1g029174m.g orange1.1g029183m.g orange1.1g029191m.g orange1.1g029197m.g orange1.1g029211m.g orange1.1g029220m.g orange1.1g029257m.g orange1.1g029439m.g orange1.1g029463m.g
orange1.1g029467m.g orange1.1g029471m.g orange1.1g029481m.g orange1.1g029535m.g orange1.1g029563m.g orange1.1g029662m.g orange1.1g029669m.g orange1.1g029683m.g orange1.1g029705m.g orange1.1g029721m.g orange1.1g029757m.g orange1.1g029845m.g orange1.1g029853m.g orange1.1g029866m.g orange1.1g029878m.g orange1.1g029912m.g orange1.1g029954m.g orange1.1g029956m.g orange1.1g030000m.g orange1.1g030031m.g orange1.1g030092m.g orange1.1g030101m.g orange1.1g030128m.g orange1.1g030152m.g orange1.1g030188m.g
orange1.1g030305m.g orange1.1g030328m.g orange1.1g030350m.g orange1.1g030372m.g orange1.1g030408m.g orange1.1g030448m.g orange1.1g030468m.g orange1.1g030501m.g orange1.1g030511m.g orange1.1g030522m.g orange1.1g030547m.g orange1.1g030564m.g orange1.1g030583m.g orange1.1g030585m.g orange1.1g030625m.g orange1.1g030669m.g orange1.1g030698m.g orange1.1g030713m.g orange1.1g030750m.g orange1.1g030763m.g orange1.1g030784m.g orange1.1g030829m.g orange1.1g030868m.g orange1.1g030977m.g orange1.1g030990m.g
orange1.1g031084m.g orange1.1g031133m.g orange1.1g031168m.g orange1.1g031184m.g orange1.1g031224m.g orange1.1g031252m.g orange1.1g031281m.g orange1.1g031294m.g orange1.1g031301m.g orange1.1g031343m.g orange1.1g031370m.g orange1.1g031391m.g orange1.1g031407m.g orange1.1g031467m.g orange1.1g031492m.g orange1.1g031497m.g orange1.1g031507m.g orange1.1g031522m.g orange1.1g031529m.g orange1.1g031636m.g orange1.1g031724m.g orange1.1g031860m.g orange1.1g031870m.g orange1.1g031903m.g orange1.1g031919m.g
orange1.1g031935m.g orange1.1g032005m.g orange1.1g032011m.g orange1.1g032039m.g orange1.1g032116m.g orange1.1g032170m.g orange1.1g032182m.g orange1.1g032247m.g orange1.1g032280m.g orange1.1g032301m.g orange1.1g032310m.g orange1.1g032326m.g orange1.1g032443m.g orange1.1g032504m.g orange1.1g032520m.g orange1.1g032610m.g orange1.1g032633m.g orange1.1g032684m.g orange1.1g032694m.g orange1.1g032697m.g orange1.1g032729m.g orange1.1g032737m.g orange1.1g032739m.g orange1.1g032761m.g orange1.1g032802m.g
